Target: Olr1073
Organism: Rattus norvegicus (translated from human by orthology)
Evidence: text mining, prediction, high-throughput screens or automatic expansion of pathway diagrams; not curated as such by hand
Identifier: P35898
Protein name: Olfactory receptor 1073

Text-mined or predicted regulation:
- A6HC66 regulates transcription of Olr1073 [PAZAR, DoRothEA confidence D; PMID 21447827]
- Transcription factors without a cited paper, each regulates transcription of Olr1073: Mitf [PAZAR, DoRothEA confidence D]